A KEGG organism pathway
Organism: Olleya aquimaris (Prokaryotes > Bacteria > Bacteroidota > Olleya)
The steps and any description are KEGG's general ones. This genome's genes are matched to them by orthology.

## Reaction sequence 1 (genes listed for only part of it)
(1) L-Aspartate => Iminoaspartate. Reaction R00481 or R07410 or R07407. No gene is listed for this step.
(2) Iminoaspartate => Quinolinate. Reaction R04292. No gene is listed for this step.
(3) Quinolinate => Nicotinate D-ribonucleotide. Nicotinate D-ribonucleotide + Diphosphate + CO2 <=> Quinolinate + 5-Phospho-alpha-D-ribose 1-diphosphate (R03348, EC 2.4.2.19). Catalysed by nicotinate-nucleotide pyrophosphorylase (carboxylating): nadC (DZC78_15465).
(4) Nicotinate D-ribonucleotide <=> Deamino-NAD+. ATP + Nicotinate D-ribonucleotide <=> Diphosphate + Deamino-NAD+ (R03005, EC 2.7.7.18). Catalysed by nicotinate-nucleotide adenylyltransferase: DZC78_09260.
(5) Deamino-NAD+ => NAD+. ATP + Deamino-NAD+ + Ammonia <=> AMP + Diphosphate + NAD+ (R00189, EC 6.3.1.5). Catalysed by NAD+ synthase: nadE (DZC78_07735).

## Further reactions
  Succinate semialdehyde => Succinate. Succinate semialdehyde + NAD+ + H2O <=> Succinate + NADH + H+ (R00713, EC 1.2.1.16). Catalysed by succinate-semialdehyde dehydrogenase / glutarate-semialdehyde dehydrogenase: DZC78_01965, DZC78_05820.
  Succinate semialdehyde => Succinate. Succinate semialdehyde + NADP+ + H2O <=> Succinate + NADPH + H+ (R00714, EC 1.2.1.16, 1.2.1.79). Catalysed by succinate-semialdehyde dehydrogenase / glutarate-semialdehyde dehydrogenase: DZC78_01965, DZC78_05820.
  Nicotinate D-ribonucleotide => Nicotinate D-ribonucleoside. Nicotinate D-ribonucleotide + H2O <=> Nicotinate D-ribonucleoside + Orthophosphate (R03346, EC 3.1.3.5). Catalysed by 5'-nucleotidase: DZC78_00075; 5'/3'-nucleotidase: surE (DZC78_12460).
  Nicotinate D-ribonucleoside <=> Nicotinate. Nicotinate D-ribonucleoside + Orthophosphate <=> Nicotinate + alpha-D-Ribose 1-phosphate + H+ (R02295, EC 2.4.2.1). Catalysed by purine-nucleoside phosphorylase: DZC78_12315; purine-nucleoside phosphorylase: deoD (DZC78_00345).
  Nicotinamide D-ribonucleotide <=> NAD+. ATP + Nicotinamide D-ribonucleotide <=> Diphosphate + NAD+ (R00137, EC 2.7.7.18). Catalysed by nicotinate-nucleotide adenylyltransferase: DZC78_09260.
  NAD+ => NADP+. ATP + NAD+ <=> ADP + NADP+ (R00104, EC 2.7.1.23). Catalysed by NAD+ kinase: DZC78_07955.
  NAD+ => Nicotinamide. NAD+ + Histone N6-acetyl-L-lysine + H2O <=> Nicotinamide + Histone-L-lysine + O-Acetyl-ADP-ribose + H+ (R10633, EC 2.3.1.286). Catalysed by NAD-dependent protein deacetylase/lipoamidase: DZC78_15415.
  NAD+ => Nicotinamide. NAD+ + Protein N6-acetyl-L-lysine + H2O <=> Nicotinamide + Protein lysine + O-Acetyl-ADP-ribose + H+ (R10634, EC 2.3.1.286). Catalysed by NAD-dependent protein deacetylase/lipoamidase: DZC78_15415.
  Nicotinamide D-ribonucleotide <=> Nicotinamide. Nicotinamide D-ribonucleotide + Diphosphate <=> Nicotinamide + 5-Phospho-alpha-D-ribose 1-diphosphate (R01271, EC 2.4.2.12). Catalysed by nicotinamide phosphoribosyltransferase: DZC78_02770.
  Nicotinamide D-ribonucleotide => Nicotinamide-beta-riboside. Nicotinamide D-ribonucleotide + H2O <=> Nicotinamide-beta-riboside + Orthophosphate (R02323, EC 3.1.3.5). Catalysed by 5'-nucleotidase: DZC78_00075; 5'/3'-nucleotidase: surE.
  Nicotinamide-beta-riboside <=> Nicotinamide. Nicotinamide-beta-riboside + Orthophosphate <=> Nicotinamide + alpha-D-Ribose 1-phosphate (R02294, EC 2.4.2.1). Catalysed by purine-nucleoside phosphorylase: DZC78_12315; purine-nucleoside phosphorylase: deoD.

The pathway described above: Nicotinate and nicotinamide metabolism - Olleya aquimaris
KEGG pathway oaq00760
Class: Metabolism > Metabolism of cofactors and vitamins

## Modules complete in this genome
  NAD biosynthesis, tryptophan => quinolinate => NAD (M00912)
